Quorum sensing - Helicobacter heilmannii
KEGG pathway hhm02024
Organism: Helicobacter heilmannii (Prokaryotes > Bacteria > Campylobacterota > Helicobacter)
Derived from the reference map by orthology, which does not show that the pathway is active here.
Class: Cellular Processes > Cellular community - prokaryotes

[Interactions and regulation (reference wiring, genes placed by orthology)]
- Key: -> activation, -| inhibition, => induced expression, =| repressed expression, --- binding, -+- dissociation, ..> indirect effect, -/- lost interaction, ... state change.
- BN341_5920 [luxS] is linked to R-THMF (relation type not given)

[Genes]
- BN341_5920: S-ribosylhomocysteine lyase [K07173; EC 4.4.1.21]
- BN341_100: Anthranilate synthase, aminase component [K01657; EC 4.1.3.27]
- BN341_110: Anthranilate synthase, amidotransferase component [K01658; EC 4.1.3.27]
- BN341_13600: 2-keto-3-deoxy-D-arabino-heptulosonate-7-phosphate synthase II [K01626; EC 2.5.1.54]
- BN341_12330: Glutamate decarboxylase [K01580; EC 4.1.1.15]
- BN341_6790: GTP cyclohydrolase II [K01497; EC 3.5.4.25]
- BN341_11430: Diaminohydroxyphosphoribosylaminopyrimidine deaminase [K11752; EC 3.5.4.26, 1.1.1.193]
- BN341_9440: Inner membrane protein translocase component YidC, long form [K03217]
- BN341_15270: Preprotein translocase subunit SecE (TC 3.A.5.1.1) [K03073]
- BN341_13930: Preprotein translocase subunit SecG (TC 3.A.5.1.1) [K03075]
- BN341_7320: Preprotein translocase secY subunit (TC 3.A.5.1.1) [K03076]
- BN341_14240: Preprotein translocase subunit YajC (TC 3.A.5.1.1) [K03210]
- BN341_11480: Protein export cytoplasm protein SecA ATPase RNA helicase (TC 3.A.5.1.1) [K03070; EC 7.4.2.8]
- BN341_2430: Signal recognition particle receptor protein FtsY (=alpha subunit) (TC 3.A.5.1.1) [K03110]
